Organism: Qipengyuania flava. Proteins placed by automatic annotation (unreviewed entries).

Sub-pathway: XMP from IMP
Step 1 of 1: IMP dehydrogenase (EC 1.1.1.205). Genes: guaB (EKJ_18960, A0A3T1CJ84)
  IMP + NAD(+) + H2O = XMP + NADH + H(+) [RHEA:11708]

Pathway: XMP biosynthesis via de novo pathway (purine metabolism) in Qipengyuania flava.
